Clusters of the STRING functional association network
Organism: Eremothecium gossypii ATCC 10895

Mixed, incl. Inorganic anion transmembrane transport, and RAVE complex: AGOS_ADL356CA, AGOS_AGL073WC, AGOS_AGR049W, AGOS_AGL104C, AGOS_AFR738C, AGOS_AFR732C, AGOS_AFR677C, AGOS_AFL016C, AGOS_AFR079C, AGOS_AEL063W, AGOS_AEL071C, AGOS_ADR243C, AGOS_ADR209W, AGOS_ACR165W, SBE2, AGOS_ACL169W, AGOS_ACL192C
Mixed, incl. Chloride channel, core, and Flocculin type 3 repeat: AGOS_ADL356CA, AGOS_AGR049W, AGOS_AFR738C, AGOS_AFR732C, AGOS_AFR677C, AGOS_AEL071C, AGOS_ADR243C, SBE2, AGOS_ACL169W, AGOS_ACL192C
Mixed, incl. Flocculin type 3 repeat, and NFACT, RNA-binding domain: AGOS_ADL356CA, AGOS_AGR049W, AGOS_ADR243C, SBE2, AGOS_ACL169W
Mixed, incl. RAVE complex, and Regulation of transcription from RNA polymerase II promoter in response to hypoxia: AGOS_AGL073WC, AGOS_AGL104C, AGOS_AFL016C, AGOS_AFR079C, AGOS_AEL063W, AGOS_ADR209W, AGOS_ACR165W
Mixed, incl. Phospholipid translocation, and Repeated motif present between transmembrane helices in cystinosin, yeast ERS1p, mannose-P-dolichol utilization defect 1, and other hypothetical proteins.: AGOS_AEL204C, PET8, AGOS_AGR120C, AGOS_AGL114C, AGOS_AGL187W, AGOS_AGL238W, AGOS_AFR605C, SHE9, MDM32, AGOS_AFR354C, AGOS_AFL191W, DML1, AGOS_AER282W, AGOS_AER269C, AGOS_ADR350W, AGOS_ADR170C, LGE1, AGOS_ADR022W, AGOS_ADL009W, AGOS_ADL079C, AGOS_ADL192W, AGOS_ACR269C, AGOS_ACL106C, AGOS_ABL064W, AGOS_ABL066C, AGOS_AAR127C, TPC1, AGOS_AAL167W
Mixed, incl. Phospholipid translocation, and Repeated motif present between transmembrane helices in cystinosin, yeast ERS1p, mannose-P-dolichol utilization defect 1, and other hypothetical proteins.: AGOS_AEL204C, AGOS_AGR120C, AGOS_AGL114C, AGOS_AGL187W, AGOS_AGL238W, AGOS_AFR605C, AGOS_AFR354C, AGOS_AFL191W, DML1, AGOS_AER282W, AGOS_AER269C, AGOS_ADR350W, AGOS_ADR170C, AGOS_ADR022W, AGOS_ADL079C, AGOS_ADL192W, AGOS_ACR269C, AGOS_ACL106C, AGOS_ABL064W, AGOS_AAR127C, TPC1, AGOS_AAL167W
Mixed, incl. Phospholipid translocation, and Ion gated channel activity: AGOS_AEL204C, AGOS_AGR120C, AGOS_AGL114C, AGOS_AGL187W, AGOS_AFR354C, AGOS_AFL191W, DML1, AGOS_AER282W, AGOS_ADR350W, AGOS_ADR170C, AGOS_ADR022W, AGOS_ADL079C, AGOS_ADL192W, AGOS_ACR269C, AGOS_ABL064W, TPC1, AGOS_AAL167W
Phospholipid translocation, and NMT1/THI5 like: AGOS_AEL204C, AGOS_AGR120C, AGOS_AGL187W, AGOS_AFL191W, AGOS_ADR350W, AGOS_ADR170C, AGOS_ADR022W, AGOS_ADL079C, AGOS_ADL192W, AGOS_ACR269C
ATPase-coupled intramembrane lipid transporter activity: AGOS_AGR120C, AGOS_AFL191W, AGOS_ADR350W, AGOS_ADR170C, AGOS_ADL192W
Mixed, incl. Ion gated channel activity, and Thiamine transport: AGOS_AGL114C, AGOS_AFR354C, DML1, AGOS_AER282W, AGOS_ABL064W, TPC1, AGOS_AAL167W
Repeated motif present between transmembrane helices in cystinosin, yeast ERS1p, mannose-P-dolichol utilization defect 1, and other hypothetical proteins., and EXS family: AGOS_AGL238W, AGOS_AFR605C, AGOS_AER269C, AGOS_ACL106C, AGOS_AAR127C
Yeast mitochondrial distribution and morphology (MDM) proteins , and Organic cation transport: PET8, SHE9, MDM32, LGE1, AGOS_ABL066C
Mixed, incl. Pentatricopeptide repeat, and Positive regulation of mitochondrial translation: AGOS_AGR142C, AGOS_AGL218W, AGOS_AGL239C, AGOS_ADL133C, AGOS_ABR225C
Mixed, incl. Major facilitator superfamily, and Nucleoside transport: AGOS_AGR076C, AGOS_AFR115W, AGOS_AEL057C, AGOS_AEL114C, AGOS_ADR278W, AGOS_ADL185W, EME1, AGOS_ACR289W, AGOS_ACR085C, AGOS_AAR166C, CTR86
Mixed, incl. MFS_1 like family, and Adenosine 3,5-bisphosphate transmembrane transport: AGOS_AGR076C, AGOS_AFR115W, AGOS_AEL057C, AGOS_AEL114C, AGOS_ADR278W, AGOS_AAR166C
Mixed, incl. Hexose transmembrane transport, and Proteasome regulatory particle binding: AGOS_AFR602W, DDI1, AGOS_AFL119C, AGOS_ACR135C, AGOS_AAL105C
Mixed, incl. Palmitate, and BLOC complex: SWF1, ARV1, AGOS_AGL135W, AGOS_AFR651W, RRG7, AGOS_AFR532W, KXD1, AGOS_AFL083C, AGOS_AFL143C, SNN1, AKR1, CLN1, AGOS_AER287W, BLS1, VAC8, AGOS_ADR294C, VAB2, AGOS_ADL053C, PFA3, PFA4, AGOS_ACL024W, AGOS_ACR016W, AGOS_ABR231W, PFA5, AGOS_ABR107W, BLI1, AGOS_ABR061C
Mixed, incl. Palmitate, and VASt domain: SWF1, ARV1, AGOS_AGL135W, AGOS_AFR651W, RRG7, AGOS_AFR532W, AGOS_AFL083C, AGOS_AFL143C, AKR1, AGOS_AER287W, VAC8, AGOS_ADR294C, AGOS_ADL053C, PFA3, PFA4, AGOS_ACL024W, AGOS_ABR231W, PFA5, AGOS_ABR107W, AGOS_ABR061C
Mixed, incl. Palmitate, and Smr domain: SWF1, RRG7, AGOS_AFL083C, AGOS_AFL143C, AKR1, VAC8, AGOS_ADL053C, PFA3, PFA4, AGOS_ACL024W, PFA5, AGOS_ABR061C
DHHC palmitoyltransferase: SWF1, AKR1, VAC8, PFA3, PFA4
Mixed, incl. Smr domain, and Stabilization of polarity axis: AGOS_AFL083C, AGOS_AFL143C, AGOS_ADL053C, AGOS_ACL024W, AGOS_ABR061C
PXA domain, and Sphingolipid metabolism: ARV1, AGOS_AGL135W, AGOS_AFR532W, AGOS_AER287W, AGOS_ABR107W
BLOC complex, and Endosome: KXD1, SNN1, CLN1, VAB2, BLI1
Mixed, incl. GID complex, and Endoplasmic reticulum tubular network organization: AGOS_AGR350C, SEY1, AGOS_AGR238C, TVP23, TRM44, AGOS_AGL254W, AGOS_AFR715C, AGOS_AFR658W, AGOS_AFR479W, AGOS_AFR250C, AGOS_AFR242C, AGOS_AFR167W, AGOS_AFR113W, AGOS_AFL123W, AGOS_AER167W, AGOS_AER072W, AGOS_AEL108W, AGOS_AEL299W, OSW5, AGOS_ADR248C, YOP1, TRM13, AGOS_ADL210W, FYV10, AGOS_ADL232W, AGOS_ADL330W, AGOS_ADL279W, AGOS_ACL023C, AGOS_ACL042W, AGOS_ABR219W, AGOS_ABR153C, AGOS_ABR032W, AGOS_ABL026W, AGOS_ABL105W, AGOS_AAR165W, AGOS_AAL004W, AGOS_AAL135C
Mixed, incl. GID complex, and Protein Yip1/4-like: AGOS_AGR238C, TVP23, AGOS_AGL254W, AGOS_AFR715C, AGOS_AFR658W, AGOS_AFR242C, AGOS_AFR167W, AGOS_AFL123W, AGOS_AEL299W, AGOS_ADR248C, AGOS_ADL210W, FYV10, AGOS_ADL232W, AGOS_ADL330W, AGOS_ADL279W, AGOS_ACL023C, AGOS_ACL042W, AGOS_ABR153C, AGOS_ABL026W, AGOS_AAL135C
GID complex, and B30.2/SPRY domain: AGOS_AGR238C, AGOS_AGL254W, AGOS_AFR715C, AGOS_AFR242C, AGOS_ADR248C, FYV10, AGOS_ADL330W, AGOS_ADL279W, AGOS_ABR153C, AGOS_ABL026W
GID complex: AGOS_AGR238C, AGOS_AFR715C, AGOS_AFR242C, AGOS_ADR248C, AGOS_ADL330W
Protein Yip1/4-like, and Integral component of Golgi membrane: TVP23, AGOS_AFR658W, AGOS_AFR167W, AGOS_AEL299W, AGOS_ADL232W, AGOS_ACL042W, AGOS_AAL135C
Mixed, incl. Endoplasmic reticulum tubular network organization, and Fat storage-inducing transmembrane protein: AGOS_AGR350C, SEY1, TRM44, AGOS_AFR479W, AGOS_AFR250C, AGOS_AFR113W, AGOS_AER167W, AGOS_AER072W, AGOS_AEL108W, OSW5, YOP1, TRM13, AGOS_ABR219W, AGOS_ABR032W, AGOS_ABL105W, AGOS_AAR165W, AGOS_AAL004W
Endoplasmic reticulum tubular network organization, and tRNA 2-O-methyltransferase activity: SEY1, TRM44, AGOS_AFR479W, AGOS_AFR250C, AGOS_AFR113W, AGOS_AER167W, YOP1, TRM13, AGOS_ABR219W, AGOS_ABR032W, AGOS_ABL105W
Endoplasmic reticulum tubular network organization, and Endoplasmic reticulum membrane fusion: SEY1, AGOS_AFR113W, AGOS_AER167W, YOP1, AGOS_ABL105W
Mitochondrial transcription initiation, and Ribosomal RNA adenine methyltransferase KsgA/Erm: AGOS_AFR564W, AGOS_AFL219W, NHP6, AGOS_ACR224C, DIM1
tRNA 2-O-methyltransferase activity, and Endoplasmic reticulum tubular network organization: TRM44, AGOS_AFR479W, AGOS_AFR250C, TRM13, AGOS_ABR032W
Mixed, incl. Fat storage-inducing transmembrane protein, and Sporulation: AGOS_AGR350C, AGOS_AER072W, AGOS_AEL108W, OSW5, AGOS_AAR165W, AGOS_AAL004W
Mixed, incl. Lipase (class 3), and HAD-hyrolase-like: AGOS_AGR308W, AGOS_AGR297C, AGOS_AGL322W, AGOS_AFR298C, AGOS_AFL036C, AGOS_AFL216C, AGOS_AER454C, AGOS_AER453C, AGOS_AER452C, AGOS_AEL117C, AEP1, AGOS_ADL203C, PMP3, AGOS_ACL100C, AGOS_ACL114W, AGOS_ABR159C, ATP25, AEP2, AGOS_ABL184W, YCB2_ASHGO
Lipase (class 3), and HAD-hyrolase-like: AGOS_AGR297C, AGOS_AFL036C, AGOS_AER453C, AGOS_AER452C, AGOS_AEL117C, AGOS_ADL203C, AGOS_ACL114W, AGOS_ABR159C, ATP25, AGOS_ABL184W
HAD-hyrolase-like, and HD/PDEase domain: AGOS_AGR297C, AGOS_AFL036C, AGOS_ADL203C, ATP25, AGOS_ABL184W
Mixed, incl. Protein of unknown function DUF1748, fungi, and Sphingolipid binding: AGOS_AGR308W, AGOS_AGL322W, AGOS_AFR298C, AGOS_AFL216C, PMP3, AGOS_ACL100C, YCB2_ASHGO
Mixed, incl. Tetrapeptide transporter, OPT1/isp4, and Putative zinc finger in N-recognin (UBR box): AGOS_AGR165W, AGOS_AGL027W, DYN3, AGOS_AGL365C, AGOS_AFR260C, AGOS_AFR177C, AGOS_AER328W, AGOS_ADL010W, AGOS_ADL094W, AGOS_ADL399C, AGOS_ACL205C, YEL1, AGOS_ABR156W, AGOS_ABR102W, AGOS_ABL020W, AGOS_AAL147C
Mixed, incl. Putative zinc finger in N-recognin (UBR box), and Sec7 domain: AGOS_AGR165W, DYN3, AGOS_AFR177C, AGOS_ADL094W, YEL1, AGOS_ABR102W, AGOS_AAL147C
